Organism: Populus trichocarpa
Source: MapMan bin assignment (PLAZA 5.0)

Genes assigned to this bin (5):
Potri.007G062182, Potri.009G004950, Potri.011G074784, Potri.011G113700, Potri.019G028300

MapMan bin: Photosynthesis > photophosphorylation > photosystem II > assembly > assembly factor (PsbN)
Identifier: 1.1.1.3.21
Parent bin: Photosynthesis > photophosphorylation > photosystem II > assembly
